Protein lipoylation via endogenous pathway in Niastella vici

Class: Protein modification. Proteins placed by automatic annotation (unreviewed entries).

Sub-pathway: protein N(6)-(lipoyl)lysine from octanoyl-[acyl-carrier-protein]
Step 1 of 2: lipoyl(octanoyl) transferase (EC 2.3.1.181). Genes: lipB (A3860_25300, A0A1V9FXW4)
  octanoyl-[ACP] + L-lysyl-[protein] = N(6)-octanoyl-L-lysyl-[protein] + holo-[ACP] + H(+) [RHEA:17665]
Step 2 of 2: lipoyl synthase (EC 2.8.1.8). Genes: lipA (A3860_27990, A0A1V9FW13)
  [[Fe-S] cluster scaffold protein carrying a second [4Fe-4S](2+) cluster] + N(6)-octanoyl-L-lysyl-[protein] + 2 oxidized [2Fe-2S]-[ferredoxin] + 2 S-adenosyl-L-methionine + 4 H(+) = [[Fe-S] cluster scaffold protein] + N(6)-[(R)-dihydrolipoyl]-L-lysyl-[protein] + 4 Fe(3+) + 2 hydrogen sulfide + 2 5'-deoxyadenosine + 2 L-methionine + 2 reduced [2Fe-2S]-[ferredoxin] [RHEA:16585]
